MARCKSL1
Organism: Homo sapiens
Evidence: text mining, prediction, high-throughput screens or automatic expansion of pathway diagrams; not curated as such by hand
Identifier: P49006
Protein name: MARCKS-related protein

Text-mined or predicted regulation:
1. E2F4 (Transcription factor E2F4) regulates transcription of MARCKSL1 [HTRIdb, PAZAR, DoRothEA confidence D; PMID 17531812, 21247883]
2. Transcription factors without a cited paper, each regulates transcription of MARCKSL1: CEBPA, CTCF, EGR1, ESR1, ETS1, HNF4A, MITF, SPI1, TFAP2C [PAZAR, DoRothEA confidence D]; EBF1 [ENCODE-proximal]; SOX9 [ARACNe-GTEx, ReMap, DoRothEA confidence C]